Organism: Cladophialophora psammophila CBS 110553. Proteins placed by automatic annotation (unreviewed entries).

Other members. Genes: A1O5_05389 (W9X3S3)

Pathway: protein lipoylation via exogenous pathway (protein modification) in Cladophialophora psammophila CBS 110553.
